Organism: Myroides profundi D25, genome GCF_000833025.1 (Bacteroidota); 4 of 24 orthologous groups of one pathway present.

- CysG, Uroporphyrinogen-III C-methyltransferase (COG0007; EC 2.1.1.107): MPR_RS09305 (WP_041891908.1, 270 aa)
  uroporphyrinogen III + 2 S-adenosyl-L-methionine = precorrin-2 + 2 S-adenosyl-L-homocysteine + H(+)
- PduO, Cob(II)alamin adenosyltransferase (COG2096; EC 2.5.1.17): MPR_RS03885 (WP_006260637.1, 191 aa)
  (1) 2 cob(II)alamin + reduced [electron-transfer flavoprotein] + 2 ATP = 2 adenosylcob(III)alamin + 2 triphosphate + oxidized [electron-transfer flavoprotein] + 3 H(+). (2) 2 cob(II)yrinate a,c diamide + reduced [electron-transfer flavoprotein] + 2 ATP = 2 adenosylcob(III)yrinate a,c-diamide + 2 triphosphate + oxidized [electron-transfer flavoprotein] + 3 H(+)
- CobS, Cobalamin synthase CobS (adenosylcobinamide-GDP ribazoletransferase) (COG0368; EC 2.7.8.26): MPR_RS04315 (WP_041889537.1, 258 aa)
  (1) alpha-ribazole + adenosylcob(III)inamide-GDP = adenosylcob(III)alamin + GMP + H(+). (2) alpha-ribazole 5'-phosphate + adenosylcob(III)inamide-GDP = adenosylcob(III)alamin 5'-phosphate + GMP + H(+)
- CobT, NaMN:DMB phosphoribosyltransferase (COG2038; EC 2.4.2.21): MPR_RS04320 (WP_041889540.1, 334 aa)
  5,6-dimethylbenzimidazole + nicotinate beta-D-ribonucleotide = alpha-ribazole 5'-phosphate + nicotinate + H(+)
Not found in this genome: CobF (COG2243), CobJ (COG1010), CobM (COG2875), CobK (COG2099), CobL (COG2241), CobL (COG2242), CobH (COG2082), CobB (COG1797), CobN (COG1429), CobT2 (COG4547), BtuR (COG2109), CobQ (COG1492), CbiB (COG1270), CobY (COG2266), CobU (COG2087), CbiK (COG4822), SirB (COG2138), CbiG (COG2073), CbiD (COG1903), CbiZ (COG1865)

Pathway or system: Cobalamine/B12 biosynthesis.
